A KEGG organism pathway
Organism: Cryptobacterium curtum (Prokaryotes > Bacteria > Actinomycetota > Cryptobacterium)
Projected from a reference pathway through KEGG orthologs, so not all of it need apply to this organism.

Genes:
- Ccur_13490: molecular chaperone of HSP90 family [K04079]
- Ccur_06650: tRNA-Met [K14230]
- Ccur_09720: tRNA-Met [K14230]
- Ccur_13960: tRNA-Met [K14230]
- Ccur_00650: chaperone protein DnaK [K04043]
- Ccur_01340: chaperonin GroL [K04077; EC 5.6.1.7]

This pathway is Integrated stress response (ISR) signaling pathway - Cryptobacterium curtum.
KEGG pathway ccu04156
Class: Cellular Processes > Cell growth and death
